Caprolactam degradation - Pseudoalteromonas piscicida
KEGG pathway ppis00930
Organism: Pseudoalteromonas piscicida (Prokaryotes > Bacteria > other Gammaproteobacteria > Pseudoalteromonas)
Derived from the reference map by orthology, which does not show that the pathway is active here.
Class: Metabolism > Xenobiotics biodegradation and metabolism

## Reactions
* epsilon-Caprolactone => 6-Hydroxyhexanoic acid. epsilon-Caprolactone + H2O <=> 6-Hydroxyhexanoic acid (R03751, EC 3.1.1.17). Catalysed by gluconolactonase: B1L02_21455.
* 5-Carboxy-2-pentenoyl-CoA => (3S)-3-Hydroxyadipyl-CoA. 5-Carboxy-2-pentenoyl-CoA + H2O <=> (3S)-3-Hydroxyadipyl-CoA (R06942, EC 4.2.1.17). Catalysed by 3-hydroxyacyl-CoA dehydrogenase / enoyl-CoA hydratase / 3-hydroxybutyryl-CoA epimerase: B1L02_19255; 3-hydroxyacyl-CoA dehydrogenase / enoyl-CoA hydratase / 3-hydroxybutyryl-CoA epimerase / enoyl-CoA isomerase: B1L02_00050.
* (3S)-3-Hydroxyadipyl-CoA => 3-Oxoadipyl-CoA. (3S)-3-Hydroxyadipyl-CoA + NAD+ <=> 3-Oxoadipyl-CoA + NADH + H+ (R06941, EC 1.1.1.35). Catalysed by 3-hydroxyacyl-CoA dehydrogenase / enoyl-CoA hydratase / 3-hydroxybutyryl-CoA epimerase: B1L02_19255; 3-hydroxyacyl-CoA dehydrogenase / enoyl-CoA hydratase / 3-hydroxybutyryl-CoA epimerase / enoyl-CoA isomerase: B1L02_00050.
